# Arabinogalactan biosynthesis - Mycobacterium - Segniliparus rotundus
KEGG pathway srt00572
Organism: Segniliparus rotundus (Prokaryotes > Bacteria > Actinomycetota > Segniliparus)
Projected from a reference pathway through KEGG orthologs, so not all of it need apply to this organism.
Class: Metabolism > Glycan biosynthesis and metabolism

## Galactofuranan biosynthesis, decaprenyl phosphate + UDP-GlcNAc (+ dTDP-Rha/UDP-Galf) => GL-5 (module M00888, complete in this genome)
1) Decaprenol phosphate + UDP-N-acetyl-D-glucosamine => GlcNAc-pyrophosphoryldecaprenol. UDP-N-acetyl-D-glucosamine + Decaprenol phosphate <=> UMP + GlcNAc-pyrophosphoryldecaprenol (R12075, EC 2.7.8.35). Catalysed by UDP-GlcNAc:undecaprenyl-phosphate/decaprenyl-phosphate GlcNAc-1-phosphate transferase: Srot_0690.
2) GlcNAc-pyrophosphoryldecaprenol + dTDP-L-rhamnose => Rhamnosyl-N-acetyl-glucosaminyl-decaprenyl diphosphate. dTDP-L-rhamnose + GlcNAc-pyrophosphoryldecaprenol <=> dTDP + Rhamnosyl-N-acetyl-glucosaminyl-decaprenyl diphosphate (R12077, EC 2.4.1.289). Catalysed by N-acetylglucosaminyl-diphospho-decaprenol L-rhamnosyltransferase: Srot_2674.
3) Rhamnosyl-N-acetyl-glucosaminyl-decaprenyl diphosphate + UDP-alpha-D-galactofuranose => Glycolipid 3. UDP-alpha-D-galactofuranose + Rhamnosyl-N-acetyl-glucosaminyl-decaprenyl diphosphate <=> UDP + Glycolipid 3 (R12078, EC 2.4.1.287). Catalysed by rhamnopyranosyl-N-acetylglucosaminyl-diphospho-decaprenol beta-1,3/1,4-galactofuranosyltransferase: Srot_0341.
4) Glycolipid 3 => Glycolipid 4. UDP-alpha-D-galactofuranose + Glycolipid 3 <=> UDP + Glycolipid 4 (R12079, EC 2.4.1.287). Catalysed by rhamnopyranosyl-N-acetylglucosaminyl-diphospho-decaprenol beta-1,3/1,4-galactofuranosyltransferase: Srot_0341.
5) Glycolipid 4 => Glycolipid 5. UDP-alpha-D-galactofuranose + Glycolipid 4 <=> UDP + Glycolipid 5 (R12080, EC 2.4.1.288). Catalysed by galactofuranosylgalactofuranosylrhamnosyl-N-acetylglucosaminyl-diphospho-decaprenol beta-1,5/1,6-galactofuranosyltransferase: Srot_0570.

## Further reactions
AGP + Trehalose monomycolate => mAGP. Trehalose monomycolate + AGP <=> alpha,alpha-Trehalose + mAGP (R13278, EC 2.3.1.-). Catalysed by diacylglycerol O-acyltransferase / trehalose O-mycolyltransferase / mycolyltransferase Ag85: Srot_2697, Srot_2698, Srot_2699.

## Other genes on the map
Srot_2818: putative transmembrane protein [K13686; EC 2.4.2.46]
Srot_0572: conserved hypothetical protein [K13687; EC 2.4.2.-]
Srot_1649: Protein of unknown function DUF2029 [K16647; EC 2.4.2.47]
Srot_2776: cell wall arabinan synthesis protein [K11385; EC 2.4.2.-]
Srot_2777: cell wall arabinan synthesis protein [K11386; EC 2.4.2.-]
Srot_2164: coagulation factor 5/8 type domain protein [K16648; EC 2.4.2.-]
Srot_2676: cell envelope-related transcriptional attenuator [K27775]

## Modules complete in this genome
Galactofuranan biosynthesis, decaprenyl phosphate + UDP-GlcNAc (+ dTDP-Rha/UDP-Galf) => GL-5 (M00888)
